Pyruvate metabolism - Camelina sativa (false flax)
KEGG pathway csat00620
Organism: Camelina sativa (false flax) (Eukaryotes > Plants > Eudicots > Mustard family)
Derived from the reference map by orthology, which does not show that the pathway is active here.
Class: Metabolism > Carbohydrate metabolism

C4-dicarboxylic acid cycle, NADP - malic enzyme type (module M00172, complete in this genome):
1. Phosphoenolpyruvate => Oxaloacetate. Orthophosphate + Oxaloacetate <=> H2O + Phosphoenolpyruvate + CO2 (R00345, EC 4.1.1.31). Catalysed by phosphoenolpyruvate carboxylase: 104699409, 104742851, 104743532, 104745776, 104750713, 104750720, 104756949, 104758678, 104767516, 104776677, 104778268, 104779660, 104785107, 104787928.
2. Oxaloacetate <=> (S)-Malate. (S)-Malate + NADP+ <=> Oxaloacetate + NADPH + H+ (R00343, EC 1.1.1.82). Catalysed by malate dehydrogenase (NADP+): 104726404, 104735427, 104761929.
3. (S)-Malate <=> Pyruvate + CO2. (S)-Malate + NADP+ <=> Pyruvate + CO2 + NADPH + H+ (R00216, EC 1.1.1.40). Catalysed by malate dehydrogenase (oxaloacetate-decarboxylating)(NADP+): 104702396, 104703472, 104705434, 104714412, 104735179, 104736612, 104747904, 104752560, 104766849, 104769401, 104771064.
4. Pyruvate <=> Phosphoenolpyruvate. ATP + Pyruvate + Orthophosphate <=> AMP + Phosphoenolpyruvate + Diphosphate (R00206, EC 2.7.9.1). Catalysed by pyruvate, orthophosphate dikinase: 104718428, 104718852, 104723606.

Pyruvate oxidation, pyruvate => acetyl-CoA (module M00307, complete in this genome):
1. Pyruvate + Thiamin diphosphate => 2-(alpha-Hydroxyethyl)thiamine diphosphate. Pyruvate + Thiamin diphosphate <=> 2-(alpha-Hydroxyethyl)thiamine diphosphate + CO2 (R00014, EC 1.2.4.1). Catalysed by pyruvate dehydrogenase E1 component subunit alpha: 104700758, 104738684, 104741113, 104750122, 104754254, 104756797, 104776546, 104778522, 104787162, 109124557; pyruvate dehydrogenase E1 component subunit beta: 104725444, 104725587, 104741605, 104757354, 104761069, 104777038, 104781851, 104786102, 104792212.
2. 2-(alpha-Hydroxyethyl)thiamine diphosphate + Enzyme N6-(lipoyl)lysine <=> [Dihydrolipoyllysine-residue acetyltransferase] S-acetyldihydrolipoyllysine + Thiamin diphosphate (R03270, EC 1.2.4.1). Catalysed by pyruvate dehydrogenase E1 component subunit alpha: 104700758, 104738684, 104741113, 104750122, 104754254, 104756797, 104776546, 104778522, 104787162, 109124557; pyruvate dehydrogenase E1 component subunit beta: 104725444, 104725587, 104741605, 104757354, 104761069, 104777038, 104781851, 104786102, 104792212.
3. [Dihydrolipoyllysine-residue acetyltransferase] S-acetyldihydrolipoyllysine <=> Acetyl-CoA + Enzyme N6-(dihydrolipoyl)lysine. Acetyl-CoA + Enzyme N6-(dihydrolipoyl)lysine <=> CoA + [Dihydrolipoyllysine-residue acetyltransferase] S-acetyldihydrolipoyllysine (R02569, EC 2.3.1.12). Catalysed by pyruvate dehydrogenase E2 component (dihydrolipoyllysine-residue acetyltransferase): 104710363, 104711772, 104742010, 104742945, 104745661, 104759679, 104760028, 104765193, 104777430, 104778364, 104778698, 104779786, 104781063, 104790207, 104791471.
Alternative to steps 1-3: Pyruvate => Acetyl-CoA. Pyruvate + CoA + NAD+ <=> Acetyl-CoA + CO2 + NADH + H+ (R00209, EC 1.2.1.104). Catalysed by pyruvate dehydrogenase E1 component subunit alpha: 104700758, 104738684, 104741113, 104750122, 104754254, 104756797, 104776546, 104778522, 104787162, 109124557; pyruvate dehydrogenase E1 component subunit beta: 104725444, 104725587, 104741605, 104757354, 104761069, 104777038, 104781851, 104786102, 104792212; dihydrolipoyl dehydrogenase: 104718761, 104732009, 104742309, 104746038, 104746068, MTLPD1 (104759820), 104765540, 104765571, 104777716, 104781785, 104782055; pyruvate dehydrogenase E2 component (dihydrolipoyllysine-residue acetyltransferase): 104710363, 104711772, 104742010, 104742945, 104745661, 104759679, 104760028, 104765193, 104777430, 104778364, 104778698, 104779786, 104781063, 104790207, 104791471.
4. Enzyme N6-(dihydrolipoyl)lysine <=> Enzyme N6-(lipoyl)lysine. Enzyme N6-(dihydrolipoyl)lysine + NAD+ <=> Enzyme N6-(lipoyl)lysine + NADH + H+ (R07618, EC 1.8.1.4). Catalysed by dihydrolipoyl dehydrogenase: 104718761, 104732009, 104742309, 104746038, 104746068, MTLPD1, 104765540, 104765571, 104777716, 104781785, 104782055.

Further reactions:
Oxaloacetate <=> (S)-Malate. (S)-Malate + NAD+ <=> Oxaloacetate + NADH + H+ (R00342, EC 1.1.1.37). Catalysed by malate dehydrogenase: 104725128, 104726217, 104733545, 104738960, 104754575, 104760619, 104761735, 104762202, 104772755; malate dehydrogenase: 104702815, 104708150, 104711216, 104713721, 104734963, 104742843, 104751916, 104758669, 104769156, 104778260, 104780551, 104790958.
Phosphoenolpyruvate => Pyruvate. ATP + Pyruvate <=> ADP + Phosphoenolpyruvate (R00200, EC 2.7.1.40). Catalysed by pyruvate kinase: 104708221, 104711421, 104711461, 104711857, 104712201, 104712224, 104712225, 104712227, 104717610, 104722319, 104725808, 104726187, 104726996, 104728055, 104730771, 104733149, 104734889, 104741674, 104741843, 104744510, PKP-ALPHA (104746768), 104757298, 104757612, 104761302, 104761694, 104762510, 104764040, 104766194, 104769077, 104777276, 104780740, 104781154, 104781470, 104782078, 104785868, 104787989, 104791561, 104791873, 104792435, 104793282.
Acetyl phosphate => Acetate. Acetyl phosphate + H2O <=> Acetate + Orthophosphate (R00317, EC 3.6.1.7). Catalysed by acylphosphatase: 104708793, 104734357, 104768512.
Acetate <=> Acetyl adenylate. ATP + Acetate <=> Diphosphate + Acetyl adenylate (R00316, EC 6.2.1.1). Catalysed by acetyl-CoA synthetase: 104719317, 104728220, 109124651; acetate/butyrate---CoA ligase: 104746027, 104765534.
Acetyl adenylate <=> Acetyl-CoA. Acetyl adenylate + CoA <=> AMP + Acetyl-CoA (R00236, EC 6.2.1.1). Catalysed by acetyl-CoA synthetase: 104719317, 104728220, 109124651; acetate/butyrate---CoA ligase: 104746027, 104765534.
Acetyl-CoA => Acetoacetyl-CoA. 2 Acetyl-CoA <=> CoA + Acetoacetyl-CoA (R00238, EC 2.3.1.9). Catalysed by acetyl-CoA C-acetyltransferase: 104725305, 104728486, 104760119, 104760804, 104772059, 109124542, 109124786.
Acetyl-CoA => (S)-Malate. (S)-Malate + CoA <=> Acetyl-CoA + H2O + Glyoxylate (R00472, EC 2.3.3.9). Catalysed by malate synthase: 104708740, 104734409, 104768574.
(S)-Malate <=> Pyruvate. (S)-Malate + NAD+ <=> Pyruvate + CO2 + NADH + H+ (R00214, EC 1.1.1.39). Catalysed by malate dehydrogenase (decarboxylating): 104705320, 104712096, 104737720, 104748683, 104766630, 104793732.
Acetyl-CoA => Malonyl-CoA. ATP + Acetyl-CoA + HCO3- <=> ADP + Orthophosphate + Malonyl-CoA (R00742, EC 6.4.1.2). Catalysed by acetyl-CoA carboxylase, biotin carboxylase subunit: 104719249, 104723974, 104732516; acetyl-CoA carboxylase carboxyl transferase subunit alpha: 104782238, 104785673, 104792599; acetyl-CoA carboxylase carboxyl transferase subunit beta: accD (26971433); acetyl-CoA carboxylase biotin carboxyl carrier protein: 104705832, 104705931, 104735573, 104735668, 104738009, 104769797, 104769913; acetyl-CoA carboxylase / biotin carboxylase 1: 104742086, 104777495, 104777496, 104789439, 104789441.
Acetyl-CoA => alpha-Isopropylmalate. alpha-Isopropylmalate + CoA <=> Acetyl-CoA + 3-Methyl-2-oxobutanoic acid + H2O (R01213, EC 2.3.3.13). Catalysed by 2-isopropylmalate synthase: 104702109, 104713032, 104740546, 104751274, 104756189, 104775966.
(R)-Lactate => Pyruvate. (R)-Lactate + 2 Ferricytochrome c <=> Pyruvate + 2 Ferrocytochrome c + 2 H+ (R00197, EC 1.1.2.4). Catalysed by D-lactate dehydrogenase (cytochrome): 104708443, 104734671, 104768858.
Oxaloacetate <=> Phosphoenolpyruvate. ATP + Oxaloacetate <=> ADP + Phosphoenolpyruvate + CO2 (R00341, EC 4.1.1.49). Catalysed by phosphoenolpyruvate carboxykinase (ATP): 104716334, 104720971, 104727226, 104729376, 104744151, 104762749.
Phosphoenolpyruvate => Pyruvate. Nucleoside triphosphate + Pyruvate <=> NDP + Phosphoenolpyruvate (R02320, EC 2.7.1.40). Catalysed by pyruvate kinase: 104708221, 104711421, 104711461, 104711857, 104712201, 104712224, 104712225, 104712227, 104717610, 104722319, 104725808, 104726187, 104726996, 104728055, 104730771, 104733149, 104734889, 104741674, 104741843, 104744510, PKP-ALPHA, 104757298, 104757612, 104761302, 104761694, 104762510, 104764040, 104766194, 104769077, 104777276, 104780740, 104781154, 104781470, 104782078, 104785868, 104787989, 104791561, 104791873, 104792435, 104793282.
(S)-Malate <=> Fumarate. (S)-Malate <=> Fumarate + H2O (R01082, EC 4.2.1.2). Catalysed by fumarate hydratase, class II: 104725600, 104725620, 104725630, 104761084, 104761085, 104783341, 104784545, 104793741.
(S)-Lactate <=> Pyruvate. (S)-Lactate + NAD+ <=> Pyruvate + NADH + H+ (R00703, EC 1.1.1.27). Catalysed by L-lactate dehydrogenase: 104718617, 104718618, 104731814, 104731849, 104732728, 104733549.
Ethanol <=> Acetaldehyde. Ethanol + NADP+ <=> Acetaldehyde + NADPH + H+ (R00746, EC 1.1.1.2). Catalysed by alcohol dehydrogenase (NADP+): 104709017, 104734135, 104768291, 104782206, 104785708.
Acetaldehyde <=> Acetate. Acetaldehyde + NAD+ + H2O <=> Acetate + NADH + H+ (R00710, EC 1.2.1.3). Catalysed by aldehyde dehydrogenase (NAD+): 104711276, 104716502, 104716719, 104721144, 104721379, 104721380, 104729556, 104729807, 104741078, 104742162, 104756741, 104756743, 104757945, 104776500, 104777561, 104780612, 104791009; aldehyde dehydrogenase family 7 member A1: 104742930, 104758760, 104778346.
Ethanol <=> Acetaldehyde. Ethanol + NAD+ <=> Acetaldehyde + NADH + H+ (R00754, EC 1.1.1.1). Catalysed by S-(hydroxymethyl)glutathione dehydrogenase / alcohol dehydrogenase: 104725030, 104725223, 104727852, 104731305, 104740947, 104740948, 104756592, 104756593, 104760556, 104760745, 104770782, 104771091, 104771547, 104776365, 104786209; alcohol dehydrogenase class-P: 104702484, 104706788, 104715866, 104736498, 104741870, 104751610, 104753139, 104757641, 104770943, 104773687, 104777300, 109124865.
(R)-S-Lactoylglutathione => (R)-Lactate. (R)-S-Lactoylglutathione + H2O <=> Glutathione + (R)-Lactate (R01736, EC 3.1.2.6). Catalysed by hydroxyacylglutathione hydrolase: 104739160, 104745269, 104749716, 104754765, 104763986, 104764802, 104764805, 104769116, 104782859, 104785012, 104786484, 104793274.
Methylglyoxal => (R)-Lactate. (R)-Lactate <=> Methylglyoxal + H2O (R09796, EC 4.2.1.130). Catalysed by D-lactate dehydratase: 104712063, 104744352, 104763889, 104778106, 104781326, 104782338, 104785565, 104791729, 104792699.
(R)-S-Lactoylglutathione <=> Methylglyoxal. (R)-S-Lactoylglutathione <=> Glutathione + Methylglyoxal (R02530, EC 4.4.1.5). Catalysed by lactoylglutathione lyase: 104701329, 104739396, 104739830, 104750521, 104754992, 104755439, 104766214, 104770601, 104787728.

Compounds on the reference map, across all species:
Pyruvate; Acetyl-CoA; Acetate; Oxaloacetate; Succinate; Formate; Thiamin diphosphate; Phosphoenolpyruvate; Malonyl-CoA; Acetaldehyde; Fumarate; (S)-Malate; (S)-Lactate; Acetyl phosphate; (R)-Lactate; Acetoacetyl-CoA; (S)-Lactaldehyde; Ethanol; Methylglyoxal; (R)-Lactaldehyde; (R)-2-Hydroxybutane-1,2,4-tricarboxylate; (R)-2-Ethylmalate; alpha-Isopropylmalate; Acetylenedicarboxylate; (R)-S-Lactoylglutathione; 2-Hydroxyethylenedicarboxylate; 2-(alpha-Hydroxyethyl)thiamine diphosphate; Acetyl adenylate; 2-Propylmalate; Enzyme N6-(lipoyl)lysine; Enzyme N6-(dihydrolipoyl)lysine; [Dihydrolipoyllysine-residue acetyltransferase] S-acetyldihydrolipoyllysine

Modules complete in this genome:
C4-dicarboxylic acid cycle, NADP - malic enzyme type (M00172)
CAM (Crassulacean acid metabolism), dark (M00168)
Pyruvate oxidation, pyruvate => acetyl-CoA (M00307)
CAM (Crassulacean acid metabolism), light (M00169)

Related pathways:
Glycolysis / Gluconeogenesis; Citrate cycle (TCA cycle); Fatty acid biosynthesis; Alanine, aspartate and glutamate metabolism; Glycine, serine and threonine metabolism; Valine, leucine and isoleucine biosynthesis; Lysine biosynthesis; Glyoxylate and dicarboxylate metabolism; Propanoate metabolism; Butanoate metabolism; Nicotinate and nicotinamide metabolism
